L-proline degradation into L-glutamate in Teichococcus coralli

Class: Amino-acid degradation. Proteins placed by automatic annotation (unreviewed entries).

Sub-pathway: L-glutamate from L-proline
Step 2 of 2: L-glutamate gamma-semialdehyde dehydrogenase (EC 1.2.1.88); proline dehydrogenase (EC 1.5.5.2). Genes: putA (E0493_16530, A0A845BFS3)
  L-glutamate 5-semialdehyde + NAD(+) + H2O = L-glutamate + NADH + 2 H(+) [RHEA:30235]
  L-proline + a quinone = (S)-1-pyrroline-5-carboxylate + a quinol + H(+) [RHEA:23784]
